Organism: Triticum turgidum
Source: MapMan bin assignment (PLAZA 5.0)

Component ND3/NQO7 (6):
TRITD2Bv1G250400, TRITD3Av1G081020, TRITD5Bv1G045870, TRITD4Bv1G070660, TRITD6Bv1G105120, TRITD7Bv1G225560

Component ND4/NQO13 (5):
TRITD1Av1G219570, TRITD3Bv1G075750, TRITD4Av1G032590, TRITD4Bv1G070380, TRITD5Av1G101650

Component ND4L/NQO11 (10):
TRITD1Av1G099720, TRITD1Bv1G201070, TRITD3Av1G179010, TRITD4Bv1G070430, TRITD4Bv1G144180, TRITD6Bv1G091890, TRITD6Bv1G097730, TRITD6Bv1G193620, TRITD7Av1G208890, TRITD7Av1G265500

Component ND5/NQO12 (7):
TRITD1Av1G040110 TRITD2Bv1G119500 TRITD4Bv1G187790 TRITD5Av1G239780 TRITD6Bv1G093460 TRITD6Bv1G180820 TRITD7Bv1G057670

Component ND6/NQO10 (10):
TRITD4Av1G111690, TRITD4Bv1G144150, TRITD5Av1G239810, TRITD7Bv1G228570, TRITD1Bv1G221590, TRITD3Bv1G018220, TRITD7Bv1G019570, TRITD6Bv1G180800, TRITD3Av1G236480, TRITD2Bv1G130050

MapMan bin: Cellular respiration > oxidative phosphorylation > NADH dehydrogenase complex > module P (proton translocation)
Identifier: 2.4.1.3
Parent bin: Cellular respiration > oxidative phosphorylation > NADH dehydrogenase complex
Child terms with annotated genes: Cellular respiration > oxidative phosphorylation > NADH dehydrogenase complex > module P (proton translocation) > component ND3/NQO7 (6); Cellular respiration > oxidative phosphorylation > NADH dehydrogenase complex > module P (proton translocation) > component ND4/NQO13 (5); Cellular respiration > oxidative phosphorylation > NADH dehydrogenase complex > module P (proton translocation) > component ND4L/NQO11 (10); Cellular respiration > oxidative phosphorylation > NADH dehydrogenase complex > module P (proton translocation) > component ND5/NQO12 (7); Cellular respiration > oxidative phosphorylation > NADH dehydrogenase complex > module P (proton translocation) > component ND6/NQO10 (10)
